L-phenylalanine biosynthesis in Suicoccus acidiformans

Class: Amino-acid biosynthesis. Proteins placed by automatic annotation (unreviewed entries).

Sub-pathway: phenylpyruvate from prephenate
Step 1 of 1: prephenate dehydratase (EC 4.2.1.51). Genes: CL176_11230 (A0A347WN65)
  prephenate + H(+) = 3-phenylpyruvate + CO2 + H2O [RHEA:21648]
